# Nutrient uptake > nitrogen assimilation > systemic nitrogen signalling > signalling polypeptide (CEP)

Organism: Oryza sativa Kitaake
Source: MapMan bin assignment (PLAZA 5.0)

Genes assigned to this bin (5):
- OsKitaake06g278100
- OsKitaake09g129200
- OsKitaake03g205500
- OsKitaake08g185600
- OsKitaake03g205300

Identifier: 25.1.1.1
Parent bin: Nutrient uptake > nitrogen assimilation > systemic nitrogen signalling
